# Cytoskeleton organisation > microtubular network > microtubule Tubulin heterodimer formation

Organism: Vanilla planifolia
Source: MapMan bin assignment (PLAZA 5.0)

Cytoskeleton organisation > microtubular network > microtubule Tubulin heterodimer formation > gamma-Tubulin Ring Complex (gamma-TuRC) (8):
- HPP92_007056
- HPP92_010073
- HPP92_012797
- HPP92_018347
- HPP92_018381
- HPP92_019532
- HPP92_020548
- HPP92_028666

Cytoskeleton organisation > microtubular network > microtubule Tubulin heterodimer formation > Augmin gamma-Tubulin Ring Complex recruiting complex (9):
- HPP92_006269
- HPP92_018983
- HPP92_018030
- HPP92_017515
- HPP92_018529
- HPP92_025879
- HPP92_013592
- HPP92_010410
- HPP92_013545

Identifier: 20.1.2
Parent bin: Cytoskeleton organisation > microtubular network
Child terms with annotated genes: Cytoskeleton organisation > microtubular network > microtubule Tubulin heterodimer formation > gamma-Tubulin Ring Complex (gamma-TuRC) (8); Cytoskeleton organisation > microtubular network > microtubule Tubulin heterodimer formation > Augmin gamma-Tubulin Ring Complex recruiting complex (9)
